One subsystem of EMBL GEMs Algoriphagus faecimaris DSM 23095, a genome-scale metabolic model of Algoriphagus faecimaris DSM 23095: 40 reactions and 9 genes.
The model file names no subsystems; reactions are grouped by the subsystem or pathway that their identifiers have in BiGG, VMH, KEGG or MetaCyc, so a group may be only a fragment of its pathway.

- 3-Oxooctadecanoyl-CoA + Coenzyme A <-> Acetyl-CoA + Palmitoyl-CoA (n-C16:0CoA) in the cytosol. Acetyl-CoA acyltransferase (hexadecanoyl-CoA), (r), no gene assigned.
- 2 Acetyl-CoA <-> Acetoacetyl-CoA + Coenzyme A in the cytosol. Acetyl-CoA C-acetyltransferase (EC 2.3.1.9), encoded by WP_087939119.1.
- Acetoacetyl-CoA + H+ + Nicotinamide adenine dinucleotide - reduced <-> (S)-3-Hydroxybutanoyl-CoA + Nicotinamide adenine dinucleotide in the cytosol. 3-hydroxyacyl-CoA dehydrogenase (acetoacetyl-CoA) (EC 1.1.1.35), encoded by WP_087939820.1.
- (S)-3-Hydroxybutanoyl-CoA <-> Crotonoyl-CoA + H2O in the cytosol. 3-hydroxyacyl-CoA dehydratase (3-hydroxybutanoyl-CoA) (EC 4.2.1.55), encoded by WP_087938831.1.
- Butanoyl-CoA + Flavin adenine dinucleotide oxidized <-> Crotonoyl-CoA + Flavin adenine dinucleotide reduced in the cytosol. Acyl-CoA dehydrogenase (butanoyl-CoA) (EC 1.3.99.3), encoded by WP_087938662.1.
- Acetyl-CoA + Butanoyl-CoA <-> 3-Oxohexanoyl-CoA + Coenzyme A in the cytosol. Acetyl-CoA C-acyltransferase (butanoyl-CoA) (r) (EC 2.3.1.9), encoded by WP_087939865.1.
- 3-Oxohexanoyl-CoA + H+ + Nicotinamide adenine dinucleotide - reduced <-> (S)-3-Hydroxyhexanoyl-CoA + Nicotinamide adenine dinucleotide in the cytosol. 3-hydroxyacyl-CoA dehydrogenase (3-oxohexanoyl-CoA) (EC 1.1.1.35), encoded by WP_087939820.1 or WP_087939867.1.
- (S)-3-Hydroxyhexanoyl-CoA <-> H2O + Trans-Hex-2-enoyl-CoA in the cytosol. 3-hydroxyacyl-CoA dehydratase (3-hydroxyhexanoyl-CoA) (EC 4.2.1.74), encoded by WP_087938831.1.
- Flavin adenine dinucleotide oxidized + Hexanoyl-CoA (n-C6:0CoA) <-> Flavin adenine dinucleotide reduced + Trans-Hex-2-enoyl-CoA in the cytosol. Acyl-CoA dehydrogenase (hexanoyl-CoA) (EC 1.3.99.3), encoded by WP_087938662.1.
- Acetyl-CoA + Hexanoyl-CoA (n-C6:0CoA) <-> 3-Oxooctanoyl-CoA + Coenzyme A in the cytosol. Acetyl-CoA C-acyltransferase (hexanoyl-CoA) (r) (EC 2.3.1.9), encoded by WP_087939865.1.
- 3-Oxooctanoyl-CoA + H+ + Nicotinamide adenine dinucleotide - reduced <-> (S)-3-Hydroxyoctanoyl-CoA + Nicotinamide adenine dinucleotide in the cytosol. 3-hydroxyacyl-CoA dehydrogenase (3-oxooctanoyl-CoA) (EC 1.1.1.35), encoded by WP_087939820.1 or WP_087939867.1.
- (S)-3-Hydroxyoctanoyl-CoA <-> H2O + Trans-Oct-2-enoyl-CoA in the cytosol. 3-hydroxyacyl-CoA dehydratase (3-hydroxyoctanoyl-CoA) (EC 4.2.1.74), encoded by WP_087938831.1.
- Flavin adenine dinucleotide oxidized + Octanoyl-CoA (n-C8:0CoA) <-> Flavin adenine dinucleotide reduced + Trans-Oct-2-enoyl-CoA in the cytosol. Acyl-CoA dehydrogenase (octanoyl-CoA) (EC 1.3.99.3), encoded by WP_087938662.1.
- Acetyl-CoA + Octanoyl-CoA (n-C8:0CoA) <-> 3-Oxodecanoyl-CoA + Coenzyme A in the cytosol. Acetyl-CoA C-acyltransferase (octanoyl-CoA) (r) (EC 2.3.1.9), encoded by WP_087939865.1.
- 3-Oxodecanoyl-CoA + H+ + Nicotinamide adenine dinucleotide - reduced <-> (S)-3-Hydroxydecanoyl-CoA + Nicotinamide adenine dinucleotide in the cytosol. 3-hydroxyacyl-CoA dehydrogenase (3-oxodecanoyl-CoA) (EC 1.1.1.35), encoded by WP_087939820.1 or WP_087939867.1.
- (S)-3-Hydroxydecanoyl-CoA <-> Trans-Dec-2-enoyl-CoA + H2O in the cytosol. 3-hydroxyacyl-CoA dehydratase (3-hydroxydecanoyl-CoA) (EC 4.2.1.74), encoded by WP_087938831.1.
- Decanoyl-CoA (n-C10:0CoA) + Flavin adenine dinucleotide oxidized <-> Trans-Dec-2-enoyl-CoA + Flavin adenine dinucleotide reduced in the cytosol. Acyl-CoA dehydrogenase (decanoyl-CoA) (EC 1.3.99.3), encoded by WP_087938662.1.
- Acetyl-CoA + Tetradecanoyl-CoA (n-C14:0CoA) <-> 3-Oxohexadecanoyl-CoA + Coenzyme A in the cytosol. Acetyl-CoA C-acyltransferase (tetradecanoyl-CoA) (r) (EC 2.3.1.9), encoded by WP_087939865.1.
- 3-Oxohexadecanoyl-CoA + H+ + Nicotinamide adenine dinucleotide - reduced <-> (S)-3-Hydroxyhexadecanoyl-CoA + Nicotinamide adenine dinucleotide in the cytosol. 3-hydroxyacyl-CoA dehydrogenase (3-oxohexadecanoyl-CoA) (EC 1.1.1.35), encoded by WP_087939820.1 or WP_087939867.1.
- (S)-3-Hydroxyhexadecanoyl-CoA <-> H2O + Trans-Hexadec-2-enoyl-CoA in the cytosol. 3-hydroxyacyl-CoA dehydratase (3-hydroxyhexadecanoyl-CoA) (EC 4.2.1.74), encoded by WP_087938831.1.
- Flavin adenine dinucleotide oxidized + Palmitoyl-CoA (n-C16:0CoA) <-> Flavin adenine dinucleotide reduced + Trans-Hexadec-2-enoyl-CoA in the cytosol. Acyl-CoA dehydrogenase (hexadecanoyl-CoA) (EC 1.3.99.3), encoded by WP_087938662.1.
- Hexadecenoyl-CoA (n-C16:1CoA) <-> Trans-Hexadec-2-enoyl-CoA in the cytosol. 3-cis-2-trans-enoyl-CoA isomerase (EC 5.3.3.8), encoded by WP_087938831.1.
- Acetyl-CoA + ATP + Bicarbonate -> ADP + H+ + Malonyl-CoA + Phosphate in the cytosol. Acetyl-CoA carboxylase (EC 6.4.1.2), no gene assigned.
- Acyl carrier protein + Malonyl-CoA <-> Coenzyme A + Malonyl-[acyl-carrier protein] in the cytosol. Malonyl-CoA-ACP transacylase (EC 2.3.1.86), no gene assigned.
- Acetyl-ACP + H+ + Malonyl-[acyl-carrier protein] -> Acyl carrier protein + Acetoacetyl-ACP + CO2 in the cytosol. Beta-ketoacyl-ACP synthase (EC 2.3.1.86), encoded by WP_087939100.1 or WP_087939488.1.
- Acyl carrier protein + Acetyl-CoA <-> Acetyl-ACP + Coenzyme A in the cytosol. Acetyl-CoA ACP transacylase (EC 2.3.1.86), encoded by WP_087939100.1 or WP_087939488.1.
- Acetyl-CoA + H+ + Malonyl-[acyl-carrier protein] -> Acetoacetyl-ACP + CO2 + Coenzyme A in the cytosol. Beta-ketoacyl-ACP synthase (2) (EC 2.3.1.180), encoded by WP_087939100.1 or WP_087939488.1.
- Dodecanoyl-ACP (n-C12:0ACP) + 2 H+ + Malonyl-[acyl-carrier protein] + Nicotinamide adenine dinucleotide phosphate - reduced -> (R)-3-Hydroxytetradecanoyl-[acyl-carrier protein] + Acyl carrier protein + CO2 + Nicotinamide adenine dinucleotide phosphate in the cytosol. 3-hydroxy-myristoyl-ACP synthesis, encoded by WP_087938954.1 and WP_087939100.1.
- H+ + Malonyl-[acyl-carrier protein] -> Acetyl-ACP + CO2 in the cytosol. Malonyl-ACP decarboxylase (EC 4.1.1.87), encoded by WP_087939100.1 or WP_087939488.1.
- Dodecanoyl-CoA (n-C12:0CoA) + Flavin adenine dinucleotide oxidized -> Trans-Dodec-2-enoyl-CoA + Flavin adenine dinucleotide reduced in the cytosol. Acyl-CoA dehydrogenase (dodecanoyl-CoA) (EC 1.3.99.3), encoded by WP_087938662.1.
- (S)-3-Hydroxydodecanoyl-CoA <-> Trans-Dodec-2-enoyl-CoA + H2O in the cytosol. 3-hydroxyacyl-CoA dehydratase (3-hydroxydodecanoyl-CoA) (EC 4.2.1.74), encoded by WP_087938831.1.
- Flavin adenine dinucleotide oxidized + Tetradecanoyl-CoA (n-C14:0CoA) <-> Flavin adenine dinucleotide reduced + Trans-Tetradec-2-enoyl-CoA in the cytosol. Acyl-CoA dehydrogenase (tetradecanoyl-CoA) (EC 1.3.99.3), encoded by WP_087938662.1.
- Tetradecenoyl-CoA (n-C14:1CoA) <-> Trans-Tetradec-2-enoyl-CoA in the cytosol. 3-cis-2-trans-enoyl-CoA isomerase (EC 5.3.3.8), encoded by WP_087938831.1.
- (S)-3-Hydroxytetradecanoyl-CoA <-> H2O + Trans-Tetradec-2-enoyl-CoA in the cytosol. 3-hydroxyacyl-CoA dehydratase (3-hydroxytetradecanoyl-CoA) (EC 4.2.1.74), encoded by WP_087938831.1.
- Flavin adenine dinucleotide oxidized + Stearoyl-CoA (n-C18:0CoA) <-> Flavin adenine dinucleotide reduced + Trans-Octadec-2-enoyl-CoA in the cytosol. Acyl-CoA dehydrogenase (octadecanoyl-CoA), encoded by WP_087938662.1.
- Octadecenoyl-CoA (n-C18:1CoA) <-> Trans-Octadec-2-enoyl-CoA in the cytosol. 3-cis-2-trans-enoyl-CoA isomerase (EC 5.3.3.8), encoded by WP_087938831.1.
- (S)-3-Hydroxyoctadecanoyl-CoA <-> H2O + Trans-Octadec-2-enoyl-CoA in the cytosol. 3-hydroxyacyl-CoA dehydratase (3-hydroxyoctadecanoyl-CoA) (EC 4.2.1.134), encoded by WP_087938831.1.
- 3-Oxododecanoyl-CoA + H+ + Nicotinamide adenine dinucleotide - reduced <-> (S)-3-Hydroxydodecanoyl-CoA + Nicotinamide adenine dinucleotide in the cytosol. 3-hydroxyacyl-CoA dehydrogenase (3-oxododecanoyl-CoA) (EC 1.1.1.35), encoded by WP_087939820.1 or WP_087939867.1.
- 3-Oxotetradecanoyl-CoA + H+ + Nicotinamide adenine dinucleotide - reduced <-> (S)-3-Hydroxytetradecanoyl-CoA + Nicotinamide adenine dinucleotide in the cytosol. 3-hydroxyacyl-CoA dehydrogenase (3-oxotetradecanoyl-CoA) (EC 1.1.1.35), encoded by WP_087939820.1 or WP_087939867.1.
- 3-Oxooctadecanoyl-CoA + H+ + Nicotinamide adenine dinucleotide - reduced <-> (S)-3-Hydroxyoctadecanoyl-CoA + Nicotinamide adenine dinucleotide in the cytosol. 3-hydroxyacyl-CoA dehydrogenase (3-oxooctadecanoyl-CoA), peroxisomal (EC 1.1.1.35), encoded by WP_087939820.1.

Subsystem: Membrane Lipid Metabolism